Organism: Byssothecium circinans. Proteins placed by automatic annotation (unreviewed entries).

Sub-pathway: L-threonine from L-aspartate
Step 2 of 5: aspartate-semialdehyde dehydrogenase (EC 1.2.1.11). Genes: CC80DRAFT_490554 (A0A6A5U257)
  L-aspartate 4-semialdehyde + phosphate + NADP(+) = 4-phospho-L-aspartate + NADPH + H(+) [RHEA:24284]
Step 3 of 5: homoserine dehydrogenase (EC 1.1.1.3). Genes: CC80DRAFT_406001 (A0A6A5U795)
  L-homoserine + NADP(+) = L-aspartate 4-semialdehyde + NADPH + H(+) [RHEA:15761]
Step 4 of 5: homoserine kinase (EC 2.7.1.39). Genes: CC80DRAFT_108349 (A0A6A5TQE5)
  L-homoserine + ATP = O-phospho-L-homoserine + ADP + H(+) [RHEA:13985]
Step 5 of 5: threonine synthase (EC 4.2.3.1). Genes: CC80DRAFT_424534 (A0A6A5TRD7)
  O-phospho-L-homoserine + H2O = L-threonine + phosphate [RHEA:10840]

Pathway: L-threonine biosynthesis (amino-acid biosynthesis) in Byssothecium circinans.
